Drought escape (DE) via ABA-independent pathway

Organism: Arabidopsis thaliana
Source: Plant Reactome R-ATH-9928946

Inferred computationally, by protein orthology, from the curated rice pathway; names of forms and residue numbers follow that pathway's proteins.

Parent pathway: Mild drought

Steps:

Reaction 1: Expression of Hd1 (ABA-independent)
Outputs: Homologues of Hd1
Takes place in: nucleoplasm
Where:
  Homologues of Hd1 = any of COL2, CO, COL1

Participating genes (3): CO, COL1, COL2